GMP biosynthesis in Streptomyces fagopyri

Class: Purine metabolism. Proteins placed by automatic annotation (unreviewed entries).

Sub-pathway: GMP from XMP (L-Gln route)
Step 1 of 1: GMP synthase (glutamine-hydrolyzing) (EC 6.3.5.2). Genes: guaA (GFH48_17050, A0A5Q0LDW9)
  XMP + L-glutamine + ATP + H2O = GMP + L-glutamate + AMP + diphosphate + 2 H(+) [RHEA:11680]
